A KEGG organism pathway
Organism: Vibrio ostreae (Prokaryotes > Bacteria > other Gammaproteobacteria > Vibrio)
The steps and any description are KEGG's general ones. This genome's genes are matched to them by orthology.
Only part of this genome's gene assignments is listed here.

Interactions and regulation (reference wiring, genes placed by orthology)
* Key: -> activation, -| inhibition, => induced expression, =| repressed expression, --- binding, -+- dissociation, ..> indirect effect, -/- lost interaction, ... state change.
* ptsI -> fruB (phosphorylation)
* fruB -> fruA/KNV97_12145 [fruA] (phosphorylation)
* D-Glucose is linked to the complex of crr + ptsG (relation type not given)
* The complex of crr + ptsG is linked to D-Glucose 6-phosphate (relation type not given)
* pfkB is linked to beta-D-Fructose 1,6-bisphosphate (relation type not given)
* N-Acetyl-D-glucosamine is linked to nagE (relation type not given)
* nagE is linked to N-Acetyl-D-glucosamine 6-phosphate (relation type not given)
* Maltose/D-Glucose is linked to crr (relation type not given)
* crr is linked to Maltose 6'-phosphate/D-Glucose 6-phosphate (relation type not given)
* D-Glucose/D-Glucoside is linked to KNV97_08065 [ptsG] (relation type not given)
* KNV97_08065 [ptsG] is linked to D-Glucose 6-phosphate (relation type not given)
* Arbutin/Salicin/Cellobiose is linked to crr (relation type not given)
* crr is linked to Arbutin 6-phosphate/Salicin 6-phosphate/6-Phospho-beta-D-glucosyl-(1,4)-D-glucose (relation type not given)
* Nitrogen is linked to ptsN (relation type not given)
* alpha,alpha-Trehalose is linked to the complex of treB + crr (relation type not given)
* The complex of treB + crr is linked to alpha,alpha'-Trehalose 6-phosphate (relation type not given)
* N-Acetylmuramate is linked to crr (relation type not given)
* crr is linked to N-Acetylmuramic acid 6-phosphate (relation type not given)

Genes
* pfkB (KNV97_01765): 1-phosphofructokinase [K00882; EC 2.7.1.56]
* fruA (KNV97_01770): PTS fructose transporter subunit IIBC [K02770; EC 2.7.1.202]
* KNV97_12145: PTS fructose transporter subunit IIC [K02770; EC 2.7.1.202]
* crr (KNV97_14330): sugar PTS system EIIA component [K02777; EC 2.7.1.-]
* ptsG (KNV97_08075): glucose PTS system EIICB or EIICBA component [K02779; EC 2.7.1.199]
* nagE (KNV97_14185): N-acetylglucosamine PTS system EIICBA or EIICB component [K02804; EC 2.7.1.193]
* ptsN (KNV97_20605): nitrogen PTS system EIIA component [K02806; EC 2.7.1.-]
* treB (KNV97_14480): trehalose PTS system EIIBC or EIIBCA component [K02819; EC 2.7.1.201]
* ptsI (KNV97_14325): phosphoenolpyruvate-protein phosphotransferase (PTS system enzyme I) [K08483; EC 2.7.3.9]
* ptsP (KNV97_21570): phosphotransferase system, enzyme I, PtsP [K08484; EC 2.7.3.9]
* fruB (KNV97_01760): multiphosphoryl transfer protein [K11183; EC 2.7.1.202]
* KNV97_08065: PTS transporter subunit EIIC [K20118; EC 2.7.1.199]

The pathway described above: Phosphotransferase system (PTS) - Vibrio ostreae
KEGG pathway vos02060
Class: Environmental Information Processing > Membrane transport
